Organism: Thermanaeromonas toyohensis ToBE, genome GCF_900176005.1 (Clostridia); 2 of 14 orthologous groups of one pathway present.

- AbfR1, Transcriptional regulator of archaellar biosynthesis/biofilm formation AfbR (COG3355): B9A14_RS06730 (WP_084664966.1, 372 aa)
- ArlK, Pre-archaellin peptidase ArlK/FlaK/PibD, includes N-terminal A24 peptidase domain (COG6082): B9A14_RS06650 (WP_084664951.1, 183 aa)
Not found in this genome: ArlA (COG1681), ArlJ (COG1955), ArlH (COG2874), ArlD (COG3351), ArlC (COG3352), ArlF (COG3353), ArlG (COG3354), ArnR (COG4742), ArlX (COG6090), CheF (COG2469), EarA (COG3373), TbsP (COG6084)

Pathway or system: Archaella.
